Selenocysteinyl-tRNA(Sec) biosynthesis in Sulfurimonas autotrophica DSM 16294

Class: Aminoacyl-tRNA biosynthesis. Proteins placed by automatic annotation (unreviewed entries).

Sub-pathway: L-seryl-tRNA(Sec) from L-serine and tRNA(Sec)
Step 1 of 1: serine--tRNA ligase (EC 6.1.1.11). Genes: serS (Saut_1725, E0UPW0)
  tRNA(Sec) + L-serine + ATP = L-seryl-tRNA(Sec) + AMP + diphosphate + H(+) [RHEA:42580]
  tRNA(Ser) + L-serine + ATP = L-seryl-tRNA(Ser) + AMP + diphosphate + H(+) [RHEA:12292]
